Pathway: Nitrogen metabolism - Marinobacterium sp. LSUCC0821
KEGG pathway marl00910
Organism: Marinobacterium sp. LSUCC0821 (Prokaryotes > Bacteria > other Gammaproteobacteria > Marinobacterium)
Genes are placed on KEGG's reference pathway by orthology. The organism may not use every step.
Only part of this genome's gene assignments is listed here.
Class: Metabolism > Energy metabolism

## Reactions
- Ammonia => L-Glutamine. ATP + L-Glutamate + Ammonia <=> ADP + Orthophosphate + L-Glutamine (R00253, EC 6.3.1.2). Catalysed by glutamine synthetase: glnA (HH196_07555).
- L-Glutamate <=> Ammonia. L-Glutamate + NADP+ + H2O <=> 2-Oxoglutarate + Ammonia + NADPH + H+ (R00248, EC 1.4.1.13). Catalysed by glutamate synthase (NADPH) large chain: gltB (HH196_09915); glutamate synthase (NADPH) small chain: HH196_09920.
- L-Glutamine => L-Glutamate. 2 L-Glutamate + NADP+ <=> L-Glutamine + 2-Oxoglutarate + NADPH + H+ (R00114, EC 1.4.1.13). Catalysed by glutamate synthase (NADPH) large chain: gltB; glutamate synthase (NADPH) small chain: HH196_09920.
- CO2 => HCO3-. HCO3- + H+ <=> CO2 + H2O (R10092, EC 4.2.1.1). Catalysed by carbonic anhydrase: can (HH196_09930).
- 2-Nitropropane => Nitrite. Ethylnitronate + Oxygen + Reduced FMN <=> Acetaldehyde + Nitrite + FMN + H2O (R00025, EC 1.13.12.16). Catalysed by nitronate monooxygenase: HH196_03995.
